# Coenzyme metabolism > chlorophyll metabolism > chlorophyll biosynthesis > protochlorophyllide oxidoreductase (POR) activities > light-dependent POR chaperone (CPP1)

Organism: Sequoiadendron giganteum
Source: MapMan bin assignment (PLAZA 5.0)

Genes assigned to this bin (1):
- SEGI_37688

Identifier: 7.13.1.4.2
Parent bin: Coenzyme metabolism > chlorophyll metabolism > chlorophyll biosynthesis > protochlorophyllide oxidoreductase (POR) activities
